Pathway: Methane metabolism - Kolteria novifilia
KEGG pathway knv00680
Organism: Kolteria novifilia (Prokaryotes > Bacteria > Planctomycetota > Kolteria)
Genes are placed on KEGG's reference pathway by orthology. The organism may not use every step.
Only part of this genome's gene assignments is listed here.
Class: Metabolism > Energy metabolism

Formaldehyde assimilation, ribulose monophosphate pathway (module M00345, partly present)
Step 1: D-Ribulose 5-phosphate + Formaldehyde <=> D-arabino-Hex-3-ulose 6-phosphate (R05338, EC 4.1.2.43). Catalysed by 3-hexulose-6-phosphate synthase / 6-phospho-3-hexuloisomerase: hxlA (Pan216_51700).
Step 2: D-arabino-Hex-3-ulose 6-phosphate <=> D-Fructose 6-phosphate (R05339, EC 5.3.1.27). Catalysed by 3-hexulose-6-phosphate synthase / 6-phospho-3-hexuloisomerase: hxlA.
Step 3: D-Fructose 6-phosphate => D-Fructose 1,6-bisphosphate. ATP + D-Fructose 6-phosphate <=> ADP + D-Fructose 1,6-bisphosphate (R00756, EC 2.7.1.11). Catalysed by ATP-dependent phosphofructokinase / diphosphate-dependent phosphofructokinase: pfkA (Pan216_13860), pfp_1 (Pan216_39630), pfp_2 (Pan216_53770).
Step 4: D-Fructose 1,6-bisphosphate <=> D-Glyceraldehyde 3-phosphate. D-Fructose 1,6-bisphosphate <=> Glycerone phosphate + D-Glyceraldehyde 3-phosphate (R01068, EC 4.1.2.13). Catalysed by fructose-bisphosphate aldolase, class I: fbaB (Pan216_47630).

Serine biosynthesis, glycerate-3P => serine (module M00020, partly present)
Step 1: 3-Phospho-D-glycerate => 3-Phosphonooxypyruvate. 3-Phospho-D-glycerate + NAD+ <=> 3-Phosphonooxypyruvate + NADH + H+ (R01513, EC 1.1.1.95). Catalysed by D-3-phosphoglycerate dehydrogenase / 2-oxoglutarate reductase: ghrB_1 (Pan216_01270), serA_2 (Pan216_47970).
Step 2: 3-Phosphonooxypyruvate => O-Phospho-L-serine. Reaction R04173.
Step 3: O-Phospho-L-serine => L-Serine. O-Phospho-L-serine + H2O <=> L-Serine + Orthophosphate (R00582, EC 3.1.3.3). Catalysed by phosphoserine phosphatase: pspA_1 (Pan216_44450), pspA_2 (Pan216_56470).

Further reactions
- Glycine => L-Serine. 5,10-Methylenetetrahydrofolate + Glycine + H2O <=> Tetrahydrofolate + L-Serine (R00945, EC 2.1.2.1). Catalysed by glycine hydroxymethyltransferase: glyA (Pan216_57570).
- L-Serine => Hydroxypyruvate. L-Serine + Glyoxylate <=> Hydroxypyruvate + Glycine (R00588, EC 2.6.1.45). Catalysed by alanine-glyoxylate transaminase / serine-glyoxylate transaminase / serine-pyruvate transaminase: pucG (Pan216_54750).
- 2-Phospho-D-glycerate <=> Phosphoenolpyruvate. 2-Phospho-D-glycerate <=> Phosphoenolpyruvate + H2O (R00658, EC 4.2.1.11). Catalysed by enolase 1/2/3: eno (Pan216_36870).
- Oxaloacetate => (S)-Malate. (S)-Malate + NAD+ <=> Oxaloacetate + NADH + H+ (R00342, EC 1.1.1.37). Catalysed by malate dehydrogenase: mdh_2 (Pan216_57420).
- CO2 => Formylmethanofuran. Formylmethanofuran + 2 Oxidized ferredoxin + H2O <=> Methanofuran + 2 Reduced ferredoxin + CO2 + 2 H+ (R03015, EC 1.2.7.12). Catalysed by formylmethanofuran dehydrogenase subunit A: fhcA (Pan216_20260); formylmethanofuran dehydrogenase subunit C: fhcC (Pan216_54040).
- Formylmethanofuran => 5-Formyl-5,6,7,8-tetrahydromethanopterin. Formylmethanofuran + 5,6,7,8-Tetrahydromethanopterin <=> Methanofuran + 5-Formyl-5,6,7,8-tetrahydromethanopterin (R03390, EC 2.3.1.101). Catalysed by formylmethanofuran--tetrahydromethanopterin N-formyltransferase: fhcD (Pan216_40240).
- 5-Formyl-5,6,7,8-tetrahydromethanopterin <=> 5,10-Methenyltetrahydromethanopterin. 5,10-Methenyltetrahydromethanopterin + H2O <=> 5-Formyl-5,6,7,8-tetrahydromethanopterin + H+ (R03464, EC 3.5.4.27). Catalysed by methenyltetrahydromethanopterin cyclohydrolase: mch (Pan216_17450).
- Acetate <=> Acetyl phosphate. ATP + Acetate <=> ADP + Acetyl phosphate (R00315, EC 2.7.2.1). Catalysed by acetate kinase: ackA_1 (Pan216_45680), ackA_2 (Pan216_53980).
- Acetate <=> Acetyl-CoA. ATP + Acetate + CoA <=> AMP + Diphosphate + Acetyl-CoA (R00235, EC 6.2.1.1). Catalysed by acetyl-CoA synthetase: acsA (Pan216_07140).
- (2R)-O-Phospho-3-sulfolactate => (2R)-3-Sulfolactate. (2R)-O-Phospho-3-sulfolactate + H2O <=> (2R)-3-Sulfolactate + Orthophosphate (R05789, EC 3.1.3.71). Catalysed by 2-phosphosulfolactate phosphatase: comB (Pan216_49770).
- (2R)-3-Sulfolactate => 3-Sulfopyruvate. (2R)-3-Sulfolactate + NAD+ <=> 3-Sulfopyruvate + NADH + H+ (R07136, EC 1.1.1.37). Catalysed by malate dehydrogenase: mdh_2.
- D-Fructose 1,6-bisphosphate => D-Fructose 6-phosphate. D-Fructose 1,6-bisphosphate + H2O <=> D-Fructose 6-phosphate + Orthophosphate (R00762, EC 3.1.3.11). Catalysed by fructose-1,6-bisphosphatase I: fbp_2 (Pan216_55890); fructose-1,6-bisphosphatase III: fbp_1 (Pan216_00530).
- L-Serine => 5,10-Methylenetetrahydromethanopterin. L-Serine + 5,6,7,8-Tetrahydromethanopterin <=> 5,10-Methylenetetrahydromethanopterin + Glycine + H2O (R09099, EC 2.1.2.1). Catalysed by glycine hydroxymethyltransferase: glyA.
- 5,10-Methylenetetrahydromethanopterin => 5,10-Methenyltetrahydromethanopterin. 5,10-Methylenetetrahydromethanopterin + NADP+ <=> 5,10-Methenyltetrahydromethanopterin + NADPH (R08059, EC 1.5.1.-). Catalysed by methylenetetrahydrofolate/methylenetetrahydromethanopterin dehydrogenase (NADP+): mtdA (Pan216_57470).
- 2-Phospho-D-glycerate <=> 3-Phospho-D-glycerate (R01518, EC 5.4.2.12). Catalysed by 2,3-bisphosphoglycerate-independent phosphoglycerate mutase: gpmI (Pan216_58290).
- Formylmethanofuran => Formate. Formylmethanofuran + H2O <=> Formate + Methanofuran (R08060, EC 1.2.7.12). Catalysed by formylmethanofuran dehydrogenase subunit A: fhcA; formylmethanofuran dehydrogenase subunit C: fhcC.
- 5,6,7,8-Tetrahydromethanopterin + Formaldehyde => 5,10-Methylenetetrahydromethanopterin. 5,6,7,8-Tetrahydromethanopterin + Formaldehyde <=> 5,10-Methylenetetrahydromethanopterin + H2O (R08058, EC 4.2.1.147). Catalysed by 5,6,7,8-tetrahydromethanopterin hydro-lyase: fae (Pan216_57480).
